4-aminobutanoate degradation in Syncephalis pseudoplumigaleata

Class: Amino-acid degradation. Proteins placed by automatic annotation (unreviewed entries).

Member: succinate-semialdehyde dehydrogenase (NAD(+)) (EC 1.2.1.24); succinate-semialdehyde dehydrogenase [NAD(P)(+)] (EC 1.2.1.16); succinate-semialdehyde dehydrogenase (NADP(+)) (EC 1.2.1.79). Genes: SYNPS1DRAFT_32862 (A0A4P9Z0W7)
  succinate semialdehyde + NAD(+) + H2O = succinate + NADH + 2 H(+) [RHEA:13217]
  succinate semialdehyde + NADP(+) + H2O = succinate + NADPH + 2 H(+) [RHEA:13213]
